Selenocysteinyl-tRNA(Sec) biosynthesis in Halococcus morrhuae DSM 1307

Class: Aminoacyl-tRNA biosynthesis. Proteins placed by automatic annotation (unreviewed entries).

Sub-pathway: L-seryl-tRNA(Sec) from L-serine and tRNA(Sec)
Step 1 of 1: serine--tRNA ligase (EC 6.1.1.11). Genes: serS (C448_10212, M0MF39)
  tRNA(Ser) + L-serine + ATP = L-seryl-tRNA(Ser) + AMP + diphosphate + H(+) [RHEA:12292]
  tRNA(Sec) + L-serine + ATP = L-seryl-tRNA(Sec) + AMP + diphosphate + H(+) [RHEA:42580]
